Peptidoglycan biosynthesis in Stakelama pacifica

Class: Cell wall biogenesis. Proteins placed by automatic annotation (unreviewed entries).

Member: D-alanine--D-alanine ligase (EC 6.3.2.4). Genes: ddl (EV664_103255, A0A4R6FS56)
  2 D-alanine + ATP = D-alanyl-D-alanine + ADP + phosphate + H(+) [RHEA:11224]
Member: UDP-N-acetylmuramate dehydrogenase (EC 1.3.1.98). Genes: murB (EV664_103257, A0A4R6FS81)
  UDP-N-acetyl-alpha-D-muramate + NADP(+) = UDP-N-acetyl-3-O-(1-carboxyvinyl)-alpha-D-glucosamine + NADPH + H(+) [RHEA:12248]
Member: glutamate racemase (EC 5.1.1.3). Genes: murI (EV664_11393, A0A4R6FFZ2)
  L-glutamate = D-glutamate [RHEA:12813]
Member: UDP-N-acetylmuramoyl-L-alanine--D-glutamate ligase (EC 6.3.2.9). Genes: murD (EV664_103262, A0A4R6FS54)
  UDP-N-acetyl-alpha-D-muramoyl-L-alanine + D-glutamate + ATP = UDP-N-acetyl-alpha-D-muramoyl-L-alanyl-D-glutamate + ADP + phosphate + H(+) [RHEA:16429]
Member: UDP-N-acetylglucosamine 1-carboxyvinyltransferase (EC 2.5.1.7). Genes: murA (EV664_10794, A0A4R6FM38)
  phosphoenolpyruvate + UDP-N-acetyl-alpha-D-glucosamine = UDP-N-acetyl-3-O-(1-carboxyvinyl)-alpha-D-glucosamine + phosphate [RHEA:18681]
Member: UDP-N-acetylmuramate--L-alanine ligase (EC 6.3.2.8). Genes: murC (EV664_103259, A0A4R6FSB4)
  UDP-N-acetyl-alpha-D-muramate + L-alanine + ATP = UDP-N-acetyl-alpha-D-muramoyl-L-alanine + ADP + phosphate + H(+) [RHEA:23372]
Member: UDP-N-acetylmuramoyl-L-alanyl-D-glutamate--2,6-diaminopimelate ligase (EC 6.3.2.13). Genes: murE (EV664_103265, A0A4R6FS67)
  UDP-N-acetyl-alpha-D-muramoyl-L-alanyl-D-glutamate + meso-2,6-diaminopimelate + ATP = UDP-N-acetyl-alpha-D-muramoyl-L-alanyl-gamma-D-glutamyl-meso-2,6-diaminopimelate + ADP + phosphate + H(+) [RHEA:23676]
Member: peptidoglycan glycosyltransferase (EC 2.4.99.28). Genes: EV664_109162 (A0A4R6FHA7), mtgA (EV664_11150, A0A4R6FHE9), EV664_10766 (A0A4R6FK37), mrdB (EV664_101410, A0A4R6FXZ0), EV664_10574 (A0A4V3BTC9)
  [GlcNAc-(1->4)-Mur2Ac(oyl-L-Ala-gamma-D-Glu-L-Lys-D-Ala-D-Ala)](n)-di-trans,octa-cis-undecaprenyl diphosphate + beta-D-GlcNAc-(1->4)-Mur2Ac(oyl-L-Ala-gamma-D-Glu-L-Lys-D-Ala-D-Ala)-di-trans,octa-cis-undecaprenyl diphosphate = [GlcNAc-(1->4)-Mur2Ac(oyl-L-Ala-gamma-D-Glu-L-Lys-D-Ala-D-Ala)](n+1)-di-trans,octa-cis-undecaprenyl diphosphate + di-trans,octa-cis-undecaprenyl diphosphate + H(+) [RHEA:23708]
Member: UDP-N-acetylmuramoyl-tripeptide--D-alanyl-D-alanine ligase (EC 6.3.2.10). Genes: murF (EV664_103264, A0A4V3BTV0)
  D-alanyl-D-alanine + UDP-N-acetyl-alpha-D-muramoyl-L-alanyl-gamma-D-glutamyl-meso-2,6-diaminopimelate + ATP = UDP-N-acetyl-alpha-D-muramoyl-L-alanyl-gamma-D-glutamyl-meso-2,6-diaminopimeloyl-D-alanyl-D-alanine + ADP + phosphate + H(+) [RHEA:28374]
Member: phospho-N-acetylmuramoyl-pentapeptide-transferase (EC 2.7.8.13). Genes: mraY (EV664_103263, A0A4R6FSM7)
  UDP-N-acetyl-alpha-D-muramoyl-L-alanyl-gamma-D-glutamyl-meso-2,6-diaminopimeloyl-D-alanyl-D-alanine + di-trans,octa-cis-undecaprenyl phosphate = di-trans,octa-cis-undecaprenyl diphospho-N-acetyl-alpha-D-muramoyl-L-alanyl-D-glutamyl-meso-2,6-diaminopimeloyl-D-alanyl-D-alanine + UMP [RHEA:28386]
Member: undecaprenyldiphospho-muramoylpentapeptide beta-N-acetylglucosaminyltransferase (EC 2.4.1.227). Genes: murG (EV664_103260, A0A4R6FUJ9)
  di-trans,octa-cis-undecaprenyl diphospho-N-acetyl-alpha-D-muramoyl-L-alanyl-D-glutamyl-meso-2,6-diaminopimeloyl-D-alanyl-D-alanine + UDP-N-acetyl-alpha-D-glucosamine = di-trans,octa-cis-undecaprenyl diphospho-[N-acetyl-alpha-D-glucosaminyl-(1->4)]-N-acetyl-alpha-D-muramoyl-L-alanyl-D-glutamyl-meso-2,6-diaminopimeloyl-D-alanyl-D-alanine + UDP + H(+) [RHEA:31227]
Other members. Genes: murJ (EV664_11617, A0A4R6FE42), EV664_10713 (A0A4R6FLV6), EV664_107105 (A0A4R6FM49), EV664_101306 (A0A4R6FXK6), EV664_103295 (A0A4V3BTS4)
